Pathway: Valine, leucine and isoleucine biosynthesis - Xanthomonas graminis
KEGG pathway xgm00290
Organism: Xanthomonas graminis (Prokaryotes > Bacteria > other Gammaproteobacteria > Xanthomonas)
The steps and any description are KEGG's general ones. This genome's genes are matched to them by orthology.
Only part of this genome's gene assignments is listed here.
Class: Metabolism > Amino acid metabolism

Valine/isoleucine biosynthesis, pyruvate => valine / 2-oxobutanoate => isoleucine (module M00019, complete in this genome):
(1) Pyruvate => (S)-2-Acetolactate. (S)-2-Acetolactate + CO2 <=> 2 Pyruvate (R00226, EC 2.2.1.6). Catalysed by acetolactate synthase II small subunit: KFS84_04625.
(2) (S)-2-Acetolactate <=> 3-Hydroxy-3-methyl-2-oxobutanoic acid (R05071, EC 1.1.1.86). Catalysed by ketol-acid reductoisomerase: ilvC (KFS84_04635).
(3) 3-Hydroxy-3-methyl-2-oxobutanoic acid <=> (R)-2,3-Dihydroxy-3-methylbutanoate. (R)-2,3-Dihydroxy-3-methylbutanoate + NADP+ <=> 3-Hydroxy-3-methyl-2-oxobutanoic acid + NADPH + H+ (R04440, EC 1.1.1.86). Catalysed by ketol-acid reductoisomerase: ilvC.
- Alternative to steps 2-3: (S)-2-Acetolactate => (R)-2,3-Dihydroxy-3-methylbutanoate. (R)-2,3-Dihydroxy-3-methylbutanoate + NADP+ <=> (S)-2-Acetolactate + NADPH + H+ (R04439, EC 1.1.1.86). Catalysed by ketol-acid reductoisomerase: ilvC.
(4) (R)-2,3-Dihydroxy-3-methylbutanoate => 3-Methyl-2-oxobutanoic acid. (R)-2,3-Dihydroxy-3-methylbutanoate <=> 3-Methyl-2-oxobutanoic acid + H2O (R04441, EC 4.2.1.9). Catalysed by dihydroxy-acid dehydratase: ilvD (KFS84_02285).
(5) 3-Methyl-2-oxobutanoic acid => L-Valine. L-Valine + 2-Oxoglutarate <=> 3-Methyl-2-oxobutanoic acid + L-Glutamate (R01214, EC 2.6.1.42). Catalysed by branched-chain amino acid aminotransferase: KFS84_16260.
(6) New starting compound: 2-Oxobutanoate => (S)-2-Aceto-2-hydroxybutanoate. Pyruvate + 2-Oxobutanoate <=> (S)-2-Aceto-2-hydroxybutanoate + CO2 (R08648, EC 2.2.1.6). Catalysed by acetolactate synthase II small subunit: KFS84_04625.
(7) (S)-2-Aceto-2-hydroxybutanoate <=> (R)-3-Hydroxy-3-methyl-2-oxopentanoate (R05069, EC 1.1.1.86). Catalysed by ketol-acid reductoisomerase: ilvC.
(8) (R)-3-Hydroxy-3-methyl-2-oxopentanoate <=> (R)-2,3-Dihydroxy-3-methylpentanoate. (R)-2,3-Dihydroxy-3-methylpentanoate + NADP+ <=> (R)-3-Hydroxy-3-methyl-2-oxopentanoate + NADPH + H+ (R05068, EC 1.1.1.86). Catalysed by ketol-acid reductoisomerase: ilvC.
(9) (R)-2,3-Dihydroxy-3-methylpentanoate => (S)-3-Methyl-2-oxopentanoic acid. (R)-2,3-Dihydroxy-3-methylpentanoate <=> (S)-3-Methyl-2-oxopentanoic acid + H2O (R05070, EC 4.2.1.9). Catalysed by dihydroxy-acid dehydratase: ilvD.
(10) (S)-3-Methyl-2-oxopentanoic acid => L-Isoleucine. L-Isoleucine + 2-Oxoglutarate <=> (S)-3-Methyl-2-oxopentanoic acid + L-Glutamate (R02199, EC 2.6.1.42). Catalysed by branched-chain amino acid aminotransferase: KFS84_16260.

Leucine biosynthesis, 2-oxoisovalerate => 2-oxoisocaproate (module M00432, complete in this genome):
(1) 3-Methyl-2-oxobutanoic acid + Acetyl-CoA => alpha-Isopropylmalate. Reaction R01213.
(2) alpha-Isopropylmalate <=> (2R,3S)-3-Isopropylmalate. alpha-Isopropylmalate <=> 2-Isopropylmaleate + H2O (R03968, EC 4.2.1.33). Catalysed by 3-isopropylmalate/(R)-2-methylmalate dehydratase large subunit: leuC (KFS84_04605); 3-isopropylmalate/(R)-2-methylmalate dehydratase small subunit: leuD (KFS84_04595). Then: (2R,3S)-3-Isopropylmalate <=> 2-Isopropylmaleate + H2O (R04001, EC 4.2.1.33). Catalysed by 3-isopropylmalate/(R)-2-methylmalate dehydratase large subunit: leuC; 3-isopropylmalate/(R)-2-methylmalate dehydratase small subunit: leuD.
(3) (2R,3S)-3-Isopropylmalate => 4-Methyl-2-oxopentanoate. (2R,3S)-3-Isopropylmalate + NAD+ <=> (2S)-2-Isopropyl-3-oxosuccinate + NADH + H+ (R04426, EC 1.1.1.85). Catalysed by 3-isopropylmalate dehydrogenase: leuB (KFS84_04590). Then: 4-Methyl-2-oxopentanoate + CO2 <=> (2S)-2-Isopropyl-3-oxosuccinate (R01652). Non-enzymatic.

Isoleucine biosynthesis, pyruvate => 2-oxobutanoate (module M00535, partly present):
(1) Pyruvate => (R)-2-Methylmalate. Reaction R07399.
(2) (R)-2-Methylmalate => 2-Methylmaleate. (R)-2-Methylmalate <=> 2-Methylmaleate + H2O (R03896, EC 4.2.1.35). Catalysed by 3-isopropylmalate/(R)-2-methylmalate dehydratase large subunit: leuC; 3-isopropylmalate/(R)-2-methylmalate dehydratase small subunit: leuD.
(3) 2-Methylmaleate => D-erythro-3-Methylmalate. 2-Methylmaleate + H2O <=> D-erythro-3-Methylmalate (R03898, EC 4.2.1.35). Catalysed by 3-isopropylmalate/(R)-2-methylmalate dehydratase large subunit: leuC; 3-isopropylmalate/(R)-2-methylmalate dehydratase small subunit: leuD.
(4) D-erythro-3-Methylmalate => 2-Oxobutanoate. 2-Oxobutanoate + CO2 + NADH + H+ <=> D-erythro-3-Methylmalate + NAD+ (R00994, EC 1.1.1.85). Catalysed by 3-isopropylmalate dehydrogenase: leuB.

Further reactions:
- 3-Methyl-2-oxobutanoic acid <=> L-Valine. L-Valine + Pyruvate <=> 3-Methyl-2-oxobutanoic acid + L-Alanine (R01215, EC 2.6.1.66). Catalysed by alanine-synthesizing transaminase: KFS84_04350.
- L-Leucine <=> 4-Methyl-2-oxopentanoate. L-Leucine + 2-Oxoglutarate <=> 4-Methyl-2-oxopentanoate + L-Glutamate (R01090, EC 2.6.1.42). Catalysed by branched-chain amino acid aminotransferase: KFS84_16260.

Modules complete in this genome:
- Valine/isoleucine biosynthesis, pyruvate => valine / 2-oxobutanoate => isoleucine (M00019)
- Isoleucine biosynthesis, threonine => 2-oxobutanoate => isoleucine (M00570)
- Leucine biosynthesis, 2-oxoisovalerate => 2-oxoisocaproate (M00432)
